Organism: Acidiphilium multivorum AIU301, genome GCF_000202835.1 (Alphaproteobacteria); 9 of 12 orthologous groups of one pathway present.

- AtpA, FoF1-type ATP synthase, alpha subunit (COG0056; EC 7.1.2.2): ACMV_RS08590 (WP_007423085.1, 510 aa)
  ATP + H2O + 4 H(+)(in) = ADP + phosphate + 5 H(+)(out)
- AtpD, FoF1-type ATP synthase, beta subunit (COG0055; EC 7.1.2.2): ACMV_RS08600 (WP_013640147.1, 476 aa)
  ATP + H2O + 4 H(+)(in) = ADP + phosphate + 5 H(+)(out)
- AtpG, FoF1-type ATP synthase, gamma subunit (COG0224; EC 7.1.2.2): ACMV_RS08595 (WP_007423084.1, 296 aa)
  ATP + H2O + 4 H(+)(in) = ADP + phosphate + 5 H(+)(out)
- AtpH, FoF1-type ATP synthase, delta subunit (COG0712; EC 7.1.2.2): ACMV_RS08585 (WP_007423086.1, 197 aa)
  ATP + H2O + 4 H(+)(in) = ADP + phosphate + 5 H(+)(out)
- AtpC, FoF1-type ATP synthase, epsilon subunit (COG0355; EC 7.1.2.2): ACMV_RS08605 (WP_011942415.1, 137 aa)
  ATP + H2O + 4 H(+)(in) = ADP + phosphate + 5 H(+)(out)
- AtpB, FoF1-type ATP synthase, membrane subunit a (COG0356; EC 7.1.2.2): ACMV_RS02415 (WP_007422332.1, 251 aa)
  ATP + H2O + 4 H(+)(in) = ADP + phosphate + 5 H(+)(out)
- AtpF, FoF1-type ATP synthase, membrane subunit b or b' (COG0711; EC 7.1.2.2): ACMV_RS02400 (WP_007422335.1, 173 aa), ACMV_RS02405 (WP_013639443.1, 189 aa)
  ATP + H2O + 4 H(+)(in) = ADP + phosphate + 5 H(+)(out)
- AtpE, FoF1-type ATP synthase, membrane subunit c/Archaeal/vacuolar-type H+-ATPase, subunit K (COG0636; EC 7.1.2.2): ACMV_RS02410 (WP_007422333.1, 77 aa)
  ATP + H2O + 4 H(+)(in) = ADP + phosphate + 5 H(+)(out)
- AtpZ, FoF1-type ATP synthase AtpZ/Atp1/AtpQ subunit, putative Ca2+/Mg2+ transporter (COG5336; EC 7.1.2.2): ACMV_RS02420 (WP_007422331.1, 105 aa)
  ATP + H2O + 4 H(+)(in) = ADP + phosphate + 5 H(+)(out)
Not found in this genome: AtpI (COG3312), Atp1 (COG5756), AtpR (COG5757)

Pathway or system: FoF1-type ATP synthase.
